Sphingolipid metabolism - Burkholderia humptydooensis FDAARGOS_899
KEGG pathway bhg00600
Organism: Burkholderia humptydooensis FDAARGOS_899 (Prokaryotes > Bacteria > Betaproteobacteria > Burkholderia)
Derived from the reference map by orthology, which does not show that the pathway is active here.
Class: Metabolism > Lipid metabolism

Reactions:
- N-Acylsphingosine => Glucosylceramide. UDP-glucose + N-Acylsphingosine <=> UDP + Glucosylceramide (R01497, EC 2.4.1.80). Catalysed by ceramide glucosyltransferase: hpnI (I6G56_02930), hpnI (I6G56_14205).
- Sphingosine 1-phosphate => Ethanolamine phosphate. Sphingosine 1-phosphate <=> Ethanolamine phosphate + Hexadecenal (R06516, EC 4.1.2.27). Catalysed by sphinganine-1-phosphate aldolase: I6G56_28155.
- Sphinganine 1-phosphate => Ethanolamine phosphate. Sphinganine 1-phosphate <=> Ethanolamine phosphate + Hexadecanal (R02464, EC 4.1.2.27). Catalysed by sphinganine-1-phosphate aldolase: I6G56_28155.
- Gangliotriaosylceramide-II3 sulfate => Lactosylceramide sulfate. Gangliotriaosylceramide-II3 sulfate + H2O <=> Lactosylceramide sulfate + N-Acetyl-D-galactosamine (R12963, EC 3.2.1.52). Catalysed by hexosaminidase: I6G56_03865.
- Globoside => alpha-D-Galactosyl-(1->4)-beta-D-galactosyl-(1->4)-beta-D-glucosyl-(1<->1)-ceramide. alpha-D-Galactosyl-(1->4)-beta-D-galactosyl-(1->4)-beta-D-glucosyl-(1<->1)-ceramide + N-Acetyl-D-galactosamine <=> Globoside + H2O (R04184, EC 3.2.1.52). Catalysed by hexosaminidase: I6G56_03865.
- N-Acetyl-D-galactosaminyl-(N-acetylneuraminyl)-D-galactosyl-D-glucosylceramide => GM3. N-Acetyl-D-galactosaminyl-(N-acetylneuraminyl)-D-galactosyl-D-glucosylceramide + H2O <=> GM3 + N-Acetyl-D-galactosamine (R04586, EC 3.2.1.52). Catalysed by hexosaminidase: I6G56_03865.
- GA2 => Lactosylceramide. GA2 + H2O <=> Lactosylceramide + N-Acetyl-D-galactosamine (R03492, EC 3.2.1.52). Catalysed by hexosaminidase: I6G56_03865.
